A KEGG organism pathway
Organism: Hymenobacter sediminicola (Prokaryotes > Bacteria > Bacteroidota > Hymenobacter)
The steps and any description are KEGG's general ones. This genome's genes are matched to them by orthology.
Only part of this genome's gene assignments is listed here.

Genes:
* ligA (H4317_10090): NAD-dependent DNA ligase LigA [K01972; EC 6.5.1.2]
* polA (H4317_17975): DNA polymerase I [K02335; EC 2.7.7.7]
* H4317_08920: AAA family ATPase [K03657; EC 5.6.2.4]
* H4317_10815: UvrD-helicase domain-containing protein [K03657; EC 5.6.2.4]
* uvrA (H4317_02730): excinuclease ABC subunit A [K03701]
* uvrA (H4317_07655): excinuclease ABC subunit A [K03701]
* uvrA (H4317_18425): excinuclease ABC subunit A [K03701]
* uvrB (H4317_03165): excinuclease ABC subunit B [K03702]
* uvrC (H4317_17740): excinuclease ABC subunit C [K03703]
* mfd (H4317_02645): transcription-repair coupling factor [K03723; EC 5.6.2.4]

This pathway is Nucleotide excision repair - Hymenobacter sediminicola.
KEGG pathway hsk03420
Class: Genetic Information Processing > Replication and repair
